7,8-dihydroneopterin triphosphate biosynthesis in Micromonospora craniellae

Class: Cofactor biosynthesis. Proteins placed by automatic annotation (unreviewed entries).

Sub-pathway: 7,8-dihydroneopterin triphosphate from GTP
Step 1 of 1: GTP cyclohydrolase I (EC 3.5.4.16). Genes: folE (D0Q02_08145, A0A372G323)
  GTP + H2O = 7,8-dihydroneopterin 3'-triphosphate + formate + H(+) [RHEA:17473]
